A KEGG organism pathway
Organism: Ruminococcus gauvreauii (Prokaryotes > Bacteria > Clostridia > Ruminococcus)
Genes are placed on KEGG's reference pathway by orthology. The organism may not use every step.

## Reaction sequence 1 (genes listed for only part of it)
(1) Malonyl-[acyl-carrier protein] => Malonyl-[acp] methyl ester. Reaction R09543. No gene is listed for this step.
(2) Malonyl-[acp] methyl ester => 3-Ketoglutaryl-[acp] methyl ester. Malonyl-[acp] methyl ester + Malonyl-[acyl-carrier protein] <=> 3-Ketoglutaryl-[acp] methyl ester + CO2 + Acyl-carrier protein (R10115, EC 2.3.1.179). Catalysed by 3-oxoacyl-[acyl-carrier-protein] synthase II: fabF (NQ502_11695).
(3) 3-Ketoglutaryl-[acp] methyl ester => 3-Hydroxyglutaryl-[acp] methyl ester. 3-Ketoglutaryl-[acp] methyl ester + NADPH + H+ <=> 3-Hydroxyglutaryl-[acp] methyl ester + NADP+ (R10116, EC 1.1.1.100). Catalysed by 3-oxoacyl-[acyl-carrier protein] reductase: fabG (NQ502_03170), NQ502_04070, NQ502_11020, fabG (NQ502_11690), NQ502_12870.
(4) 3-Hydroxyglutaryl-[acp] methyl ester => Enoylglutaryl-[acp] methyl ester. 3-Hydroxyglutaryl-[acp] methyl ester <=> Enoylglutaryl-[acp] methyl ester + H2O (R10117, EC 4.2.1.59). Catalysed by 3-hydroxyacyl-[acyl-carrier-protein] dehydratase: fabZ (NQ502_11705).
(5) Enoylglutaryl-[acp] methyl ester => Glutaryl-[acp] methyl ester. Reaction R10118. No gene is listed for this step.
(6) Glutaryl-[acp] methyl ester => 3-Ketopimeloyl-[acp] methyl ester. Glutaryl-[acp] methyl ester + Malonyl-[acyl-carrier protein] <=> 3-Ketopimeloyl-[acp] methyl ester + CO2 + Acyl-carrier protein (R10119, EC 2.3.1.179). Catalysed by 3-oxoacyl-[acyl-carrier-protein] synthase II: fabF.
(7) 3-Ketopimeloyl-[acp] methyl ester => 3-Hydroxypimeloyl-[acp] methyl ester. 3-Ketopimeloyl-[acp] methyl ester + NADPH + H+ <=> 3-Hydroxypimeloyl-[acp] methyl ester + NADP+ (R10120, EC 1.1.1.100). Catalysed by 3-oxoacyl-[acyl-carrier protein] reductase: fabG, NQ502_04070, NQ502_11020, NQ502_12870.
(8) 3-Hydroxypimeloyl-[acp] methyl ester => Enoylpimeloyl-[acp] methyl ester. 3-Hydroxypimeloyl-[acp] methyl ester <=> Enoylpimeloyl-[acp] methyl ester + H2O (R10121, EC 4.2.1.59). Catalysed by 3-hydroxyacyl-[acyl-carrier-protein] dehydratase: fabZ.
(9) Enoylpimeloyl-[acp] methyl ester => Pimeloyl-[acyl-carrier protein] methyl ester. Reaction R10122. No gene is listed for this step.
(10) Pimeloyl-[acyl-carrier protein] methyl ester => Pimeloyl-[acyl-carrier protein]. Reaction R09725. No gene is listed for this step.

## Further reactions
  Dethiobiotin => Biotin. Dethiobiotin + Sulfur donor + 2 S-Adenosyl-L-methionine + 2 e- + 2 H+ <=> Biotin + 2 L-Methionine + 2 5'-Deoxyadenosine (R01078, EC 2.8.1.6). Catalysed by biotin synthase: hydE (NQ502_18620).
  Biotin => Biotinyl-5'-AMP. ATP + Biotin <=> Diphosphate + Biotinyl-5'-AMP (R01074, EC 6.3.4.15). Catalysed by BirA family transcriptional regulator, biotin operon repressor / biotin---[acetyl-CoA-carboxylase] ligase: NQ502_09775.
  Biotinyl-5'-AMP => Holo-[carboxylase]. Biotinyl-5'-AMP + Apo-[carboxylase] <=> AMP + Holo-[carboxylase] (R05145, EC 6.3.4.15). Catalysed by BirA family transcriptional regulator, biotin operon repressor / biotin---[acetyl-CoA-carboxylase] ligase: NQ502_09775.

The pathway described above: Biotin metabolism - Ruminococcus gauvreauii
KEGG pathway rgv00780
Class: Metabolism > Metabolism of cofactors and vitamins

Biotin (vitamin H or vitamin B7) is the essential cofactor of biotin-dependent carboxylases, such as pyruvate carboxylase and acetyl-CoA carboxylase. Mammals cannot synthesize biotin, while in bacteria, fungi, and plants it is synthesized from pimelate thioester through different pathways. In E. coli and many organisms, pimelate thioester is derived from malonyl-ACP. The pathway starts with the methylation to malonyl-ACP methyl ester, followed by the fatty acid chain elongation cycle to form pimeloyl-ACP methyl ester, which is then demethylated to form pimeloyl-ACP. Pimeloyl-ACP is converted to biotin through the final four steps in the biotin bicyclic ring assembly, which are conserved among biotin-producing organisms. In B. subtilis, biotin is derived from pimeloyl-ACP formed by oxidative cleavage of long-chain acyl-ACPs. Some bacteria synthesize biotin from pimeloyl-CoA derived from pimelate. Biotin is covalently attached to biotin-dependent carboxylase by biotin protein ligase, also known as holocarboxylase synthase in mammals, to form an active holocarboxylase. After degradation of the biotinylated carboxylase into biocytin, it is further degraded by biotinidase to release free biotin, which is recycled in holocarboxylase synthesis. Biotin is catabolized by beta-oxidation of the valeric acid side chain or oxidation of sulfur in the heterocyclic ring.
